MapMan bin: Chromatin organisation > post-translational histone modification > histone acetylation > HD1-type histone deacetylase family > class-I histone deacetylase activities > SNL-HDA19 histone deacetylase complex > key scaffold component SNL
Species: Oryza sativa Japonica Group
Database: MapMan bin assignment (MapMan store resource 541)
Identifier: 12.3.2.3.1.2.2
Parent bin: Chromatin organisation > post-translational histone modification > histone acetylation > HD1-type histone deacetylase family > class-I histone deacetylase activities > SNL-HDA19 histone deacetylase complex

Genes assigned to this bin (2):
- LOC4326133 (paired amphipathic helix protein Sin3-like 3)
- LOC4337520 (paired amphipathic helix protein Sin3-like 4)
